Organism: Capronia epimyces CBS 606.96. Proteins placed by automatic annotation (unreviewed entries).

Other members. Genes: A1O3_08713 (W9XFC7), A1O3_08877 (W9XPZ4)

Pathway: biotin biosynthesis (cofactor biosynthesis) in Capronia epimyces CBS 606.96.
